biotin-carboxyl carrier protein assembly

Organism: Arabidopsis lyrata
Source: AlyrataCyc enzyme list, placed on PMN pathways by enzyme name (computationally predicted pathway/genome database)

Reactions in order:
1. a [biotin carboxyl-carrier protein]-L-lysine + biotin + ATP => diphosphate + AMP + a [biotin carboxyl-carrier protein]-N6-biotinyl-L-lysine + H+ (EC 6.3.4.15; BIOTINLIG-RXN)
   enzyme: biotin-[acetyl-CoA-carboxylase] ligase, encoded by AL4G17320, AL1G51210
2. 2 [biotin carboxyl-carrier protein]-N6-biotinyl-L-lysine => a [biotin carboxyl-carrier-protein dimer]-N6-biotinyl-L-lysine (RXN-7101; spontaneous)
3. a [biotin carboxyl-carrier-protein dimer]-N6-biotinyl-L-lysine + hydrogen carbonate + ATP => phosphate + a [carboxyl-carrier protein dimer]-N6-carboxybiotinyl-L-lysine + ADP + H+ (EC 6.3.4.14; BIOTIN-CARBOXYL-RXN)
   enzyme: biotin carboxylase, encoded by AL1G50880, AL1G50870
   follows step 4
4. acetyl-CoA + a [carboxyl-carrier protein dimer]-N6-carboxybiotinyl-L-lysine => malonyl-CoA + a [biotin carboxyl-carrier-protein dimer]-N6-biotinyl-L-lysine (EC 2.1.3.15; RXN0-5055)
   no enzyme is linked to this step in the database

Genes (4): AL4G17320, AL1G51210, AL1G50880, AL1G50870

Identifier: PWY0-1264
Synonyms: BCCP assembly; [biotin-carboxyl carrier protein]
Pathway class: Generation of Precursor Metabolites and Energy
Linked pathways: acetyl-CoA -> pyruvate decarboxylation to acetyl CoA; malonyl-CoA -> fatty acid biosynthesis initiation I
Evidence in the reference record: experimental

Summary (from the reference record of this pathway):
General Background Biotin-dependent carboxylases constitute a group of enzymes with many common features in structure and mechanism. These enzymes have been identified in prokaryotic and eukaryotic organisms. Some members of this family include acetyl-CoA carboxylase, propionyl-CoA carboxylase, pyruvate decarboxylase and the Propionibacterium freudenreichii transcarboxylase [PMID 8366018]. These enzymes are involved in various metabolic reactions such as lipogenesis, gluconeogenesis, and amino acid metabolism. Another group of bioin-dependent enzymes are the decarboxylases mediating sodium transport [PMID 2896195] (for an example, see biotin-dependent malonate decarboxylase from Malonomonas rubra). The different biotin-dependent enzymes have different architectures in different organisms. For example, eukaryotic acetyl-CoA carboxylases contain three functional modules in one large polypeptide (biotin carboxylase/biotin-carboxyl-carrier protein/carboxyltransferase), eukaryotic propionyl-CoA-carboxylases and bifunctional acetyl/propionyl-CoA carboxylases of Mycobacteria are composed of a coupled biotin carboxylase/biotin-carboxyl-carrier protein polypeptide and separate carboxyltransferase proteins, while all the subunits of Escherichia coli acetyl-CoA carboxylase exist as single proteins [PMID 8102604, 7909542, 8772169]. About This Pathway The enzyme acetyl-CoA carboxylase is one of the key enzymes in the biosynthesis of fatty acids (see superpathway of fatty acid biosynthesis initiation (E. coli)). The Escherichia coli K-12 enzyme complex is composed of two catalytic units and one carrier protein, encoded by four different genes. The catalytic units are biotin carboxylase (BC), a homodimer encoded by the accC gene, and acetyl-CoA carboxylase (ACCT), an α2β2 tetramer, encoded by the accA and accD genes. The carrier protein is the biotin carboxyl carrier protein (BCCP), a homodimer encoded by the accB gene. The BCCP monomer is biotinylated by the enzyme biotin-[acetyl-CoA-carboxylase] ligase. Following dimerization of the biotinylated monomers, biotin carboxylase (BC) catalyzes the addition of CO2 to the carrier protein dimer, forming a carboxylated-biotinylated [BCCP dimer] (carboxy-BCCP). a carboxylated-biotinylated [BCCP dimer] in turn is the substrate for ACCT, which transfers the carboxy group to acetyl-CoA, resulting in the formation of malonyl-CoA and the regeneration of biotin carboxyl carrier protein (dimer). Both biotinylation and carboxylation of the carrier protein require ATP, while the last step, transfer of the carboxy group to acetyl-CoA, does not [PMID 15749055]. The pathway has been summarized by the EC reaction 6.4.1.2, as follows: ATP + acetyl-CoA + hydrogencarbonate → malonyl-CoA + ADP + phosphate + H+
